A KEGG organism pathway
Organism: Leclercia pneumoniae (Prokaryotes > Bacteria > Enterobacteria > Leclercia)
Genes are placed on KEGG's reference pathway by orthology. The organism may not use every step.

## Reactions
* Propenoyl-CoA <=> 3-Hydroxypropionyl-CoA. 3-Hydroxypropionyl-CoA <=> Propenoyl-CoA + H2O (R03045, EC 4.2.1.17). Catalysed by enoyl-CoA hydratase: KQ929_09225; 3-hydroxyacyl-CoA dehydrogenase / enoyl-CoA hydratase / 3-hydroxybutyryl-CoA epimerase: fadJ (KQ929_05765); 3-hydroxyacyl-CoA dehydrogenase / enoyl-CoA hydratase / 3-hydroxybutyryl-CoA epimerase / enoyl-CoA isomerase: fadB (KQ929_00465).
* beta-Alanine <=> 3-Oxopropanoate. beta-Alanine + 2-Oxoglutarate <=> 3-Oxopropanoate + L-Glutamate (R00908, EC 2.6.1.19). Catalysed by 4-aminobutyrate aminotransferase: KQ929_00890.
* beta-Alanine => Pantothenate. ATP + (R)-Pantoate + beta-Alanine <=> AMP + Diphosphate + Pantothenate (R02473, EC 6.3.2.1). Catalysed by pantoate--beta-alanine ligase: panC (KQ929_16970).
* L-Aspartate => beta-Alanine. L-Aspartate <=> beta-Alanine + CO2 (R00489, EC 4.1.1.11). Catalysed by aspartate 1-decarboxylase: panD (KQ929_16975).
* 3-Ureidopropionate <=> beta-Alanine. 3-Ureidopropionate + H2O <=> beta-Alanine + CO2 + Ammonia (R00905, EC 3.5.1.6). Catalysed by beta-ureidopropionase / N-carbamoyl-L-amino-acid hydrolase: KQ929_10155.
* 3-Aminopropanal => beta-Alanine. 3-Aminopropanal + NAD+ + H2O <=> beta-Alanine + NADH + H+ (R00904, EC 1.2.1.3). Catalysed by aldehyde dehydrogenase (NAD+): KQ929_17995.
* 4-Aminobutyraldehyde => 4-Aminobutanoate. 4-Aminobutyraldehyde + NAD+ + H2O <=> 4-Aminobutanoate + NADH + H+ (R02549, EC 1.2.1.19, 1.2.1.3). Catalysed by aldehyde dehydrogenase (NAD+): KQ929_17995; aminobutyraldehyde dehydrogenase: patD (KQ929_10415).
* 1,3-Diaminopropane => 3-Aminopropanal. 1,3-Diaminopropane + Oxygen + H2O <=> 3-Aminopropanal + Ammonia + Hydrogen peroxide (R03139, EC 1.4.3.21). Catalysed by primary-amine oxidase: tynA (KQ929_09190).

## Compounds on the reference map, across all species
Acetyl-CoA; L-Aspartate; Malonyl-CoA; beta-Alanine; Propanoyl-CoA; Uracil; L-Histidine; 3-Oxopropanoate; Spermidine; 4-Aminobutanoate; Malonate; Carnosine; 5,6-Dihydrouracil; 4-Aminobutyraldehyde; Spermine; Propynoate; Pantothenate; Propenoyl-CoA; 1,3-Diaminopropane; 3-Hydroxypropanoate; N-Acetyl-beta-alanine; beta-Alanyl-N(pi)-methyl-L-histidine; beta-Alanyl-CoA; 3-Ureidopropionate; D-4'-Phosphopantothenate; Quinolinate; beta-Alanyl-L-arginine; beta-Alanyl-L-lysine; 3-Aminopropanal; 3-Hydroxypropionyl-CoA; beta-Nitropropanoate; 3-Aminopropiononitrile

This pathway is beta-Alanine metabolism - Leclercia pneumoniae.
KEGG pathway lpnu00410
Class: Metabolism > Metabolism of other amino acids

## Related pathways
* Fatty acid biosynthesis; Pyrimidine metabolism; Alanine, aspartate and glutamate metabolism; Arginine and proline metabolism; Cyanoamino acid metabolism; Propanoate metabolism; Pantothenate and CoA biosynthesis
